Organism: Oryza brachyantha
Source: MapMan bin assignment (PLAZA 5.0)

Genes assigned to this bin (1):
- LOC102722968 (protein BOLA4, chloroplastic/mitochondrial)

MapMan bin: Coenzyme metabolism > iron-sulfur cluster assembly machinery > plastidial SUF system > transfer phase > redox-dependent regulator (BolA4)
Identifier: 7.11.1.2.5
Parent bin: Coenzyme metabolism > iron-sulfur cluster assembly machinery > plastidial SUF system > transfer phase
